Protein modification > phosphorylation > CAMK protein kinase superfamily > PEP carboxylase kinase (PPCK)
Arabidopsis thaliana, MapMan bin assignment (PLAZA 5.0)

Identifier: 18.4.5.7
Parent bin: Protein modification > phosphorylation > CAMK protein kinase superfamily

Genes assigned to this bin (2):
- PPCK1 (phosphoenolpyruvate carboxylase kinase 1)
- PPCK2 (phosphoenolpyruvate carboxylase kinase 2)
